Carbohydrate-active enzymes of one genome, by CAZy family (locus or protein name [GenBank protein]).
Glycoside Hydrolases (GH) in 55 proteins; GlycosylTransferases (GT) in 57 proteins; Polysaccharide Lyases (PL) in 2 proteins; Carbohydrate Esterases (CE) in 3 proteins; Auxiliary Activitys (AA) in 1 proteins; Carbohydrate-Binding Modules (CBM) in 10 proteins

GH1 (6): OTR81_08390 [WAO20332.1]; OTR81_04615 [WAO22561.1]; OTR81_04855 [WAO22604.1]; OTR81_04660 [WAO22569.1]; OTR81_04665 [WAO22570.1]; OTR81_07970 [WAO23240.1]
GH2 (2): OTR81_10145 [WAO20656.1]; OTR81_05990 [WAO22821.1]
GH3 (2): OTR81_03860 (fragment) [WAO22417.1]; OTR81_07170 [WAO23040.1]
GH4 (4): OTR81_07555 [WAO23112.1]; OTR81_07490 [WAO23099.1]; OTR81_04920 [WAO22616.1]; OTR81_07510 [WAO23103.1]
GH13 (4): OTR81_08635 [WAO20378.1]; OTR81_14135 [WAO21379.1]; OTR81_02855 [WAO22244.1]; OTR81_06215 [WAO22861.1]
GH18 (3): OTR81_04600 [WAO22559.1]; OTR81_04810 [WAO22595.1]; OTR81_05460 [WCD42575.1]
GH18+CBM5 (2): OTR81_08020 [WAO20285.1]; OTR81_05690 [WAO22763.1]
GH31 (2): OTR81_15960 [WAO21713.1]; OTR81_06315 (YicI) [WAO22880.1]
GH35 (1): OTR81_04270 [WAO22496.2]
GH36 (1): OTR81_03715 [WAO22393.1]
GH38 (4): OTR81_09885 [WAO20606.1]; OTR81_02860 [WAO22245.1]; OTR81_06665 [WAO22945.1]; OTR81_05865 [WAO22796.1]
GH42 (1): OTR81_03720 [WAO22394.1]
GH43+CBM91 (1): OTR81_05225 [WAO22676.1]
GH63 (1): OTR81_02735 (YgjK) [WAO22223.1]
GH65 (3): OTR81_09520 [WAO20538.1]; OTR81_11700 [WAO20920.1]; OTR81_06250 [WAO22868.1]
GH73 (3): OTR81_10205 [WAO20667.1]; OTR81_10435 [WAO20711.1]; OTR81_10420 (fragment) [WAO20710.1]
GH85 (1): OTR81_10400 [WAO20706.1]
GH94 (1): OTR81_04325 [WAO23210.1]
GH125 (1): OTR81_05870 [WAO22797.1]
GH130 (1): OTR81_14125 [WAO21377.1]
GH144 (1): OTR81_04275 [WAO22497.1]
GH170 (3): OTR81_10845 [WAO20787.1]; OTR81_00130 [WAO21752.1]; OTR81_11330 [WAO23273.1]
GHnc (4): OTR81_13315 [WAO21230.1]; OTR81_12585 [WAO21089.1]; OTR81_08705 [WAO20392.1]; OTR81_04020 [WAO22448.1]
GT2 (9): OTR81_08945 [WAO20435.1]; OTR81_10215 [WAO20669.1]; OTR81_09085 [WAO20462.1]; OTR81_10190 [WAO20664.1]; OTR81_11320 [WAO20850.1]; OTR81_15360 [WAO21600.1]; OTR81_10235 [WAO20673.1]; OTR81_06100 [WAO22839.1]; OTR81_04390 [WAO22518.1]
GT4 (22): OTR81_00425 [WAO21799.1]; OTR81_09065 [WAO20458.1]; OTR81_00885 [WAO21885.1]; OTR81_00420 [WAO21798.1]; OTR81_09110 [WAO20467.1]; OTR81_08940 [WAO20434.1]; OTR81_07610 [WAO23122.1]; OTR81_05620 [WAO22749.1]; OTR81_06910 (fragment) [WAO22989.1]; OTR81_06915 [WAO22990.2]; OTR81_07855 [WAO23162.1]; OTR81_00880 [WAO23349.1]; OTR81_07150 [WAO23036.1]; OTR81_06705 [WAO22952.1]; OTR81_06465 [WAO22909.1]; OTR81_04415 [WAO22523.1]; OTR81_04140 [WAO22471.1]; OTR81_04375 [WAO22516.1]; OTR81_05055 [WAO22642.1]; OTR81_07845 [WAO23160.1]; OTR81_05615 [WAO22748.1]; OTR81_06540 [WAO22922.1]
GT4+GT4 (2): OTR81_00865 [WAO21882.1]; OTR81_05635 [WAO22752.1]
GT5 (1): OTR81_15395 (GlgA) [WAO21607.1]
GT26 (3): OTR81_04175 [WAO22478.1]; OTR81_06700 [WAO23229.1]; OTR81_02305 [WAO22145.1]
GT28 (1): OTR81_15020 (MurG) [WAO21543.1]
GT35 (1): OTR81_15390 [WAO21606.1]
GT51 (2): OTR81_08520 [WAO20357.1]; OTR81_14465 [WAO21438.1]
GT108 (1): OTR81_14130 [WAO21378.1]
GT119 (5): OTR81_10150 (FtsW) [WAO20657.1]; OTR81_01380 [WAO21977.1]; OTR81_01375 (RodA) [WAO21976.1]; OTR81_03020 [WAO22277.1]; OTR81_03015 [WAO22276.2]
GT121 (5): OTR81_05065 [WAO22644.1]; OTR81_09080 [WAO20461.1]; OTR81_04725 [WAO22582.1]; OTR81_07640 [WAO23128.1]; OTR81_06455 [WAO22907.1]
GT128 (2): OTR81_04145 [WAO22472.1]; OTR81_06725 (fragment) [WAO22955.1]
GT133 (3): OTR81_08910 [WAO20428.1]; OTR81_06570 [WAO22927.1]; OTR81_06905 [WAO22988.1]
PL8 (2): OTR81_05830 [WAO22789.1]; OTR81_07225 [WAO23051.1]
CE4 (2): OTR81_12755 [WAO21123.1]; OTR81_01090 [WAO21923.1]
CE9 (1): OTR81_15220 (NagA) [WAO21577.1]
AA10 (1): OTR81_05500 [WAO22729.1]
CBM34+GH13 (1): OTR81_15385 [WAO21605.1]
CBM41+CBM41+CBM48+GH13 (1): OTR81_15845 (PulA) [WAO23329.1]
CBM48+GH13 (1): OTR81_15410 (GlgB) [WAO21610.1]
CBM50 (1): OTR81_15835 [WAO21691.1]
CBM50+CBM50 (1): OTR81_02310 [WAO22146.1]
CBM50+CBM50+CBM50 (1): OTR81_01240 [WAO21950.1]

The entry described above is Paenilisteria newyorkensis CMB191063.